LPS lipid A biosynthesis in Bombiscardovia coagulans

Class: Bacterial outer membrane biogenesis. Proteins placed by automatic annotation (unreviewed entries).

Member: glucosamine-1-phosphate N-acetyltransferase (EC 2.3.1.157); UDP-N-acetylglucosamine diphosphorylase (EC 2.7.7.23). Genes: glmU (BOCO_0133, A0A261EVU1)
  alpha-D-glucosamine 1-phosphate + acetyl-CoA = N-acetyl-alpha-D-glucosamine 1-phosphate + CoA + H(+) [RHEA:13725]
  N-acetyl-alpha-D-glucosamine 1-phosphate + UTP + H(+) = UDP-N-acetyl-alpha-D-glucosamine + diphosphate [RHEA:13509]
